MapMan bin: Phytohormone action > signalling peptides > NCRP (non-cysteine-rich-peptide) category > CIF-peptide activity > CIF-precursor polypeptide
Species: Avicennia marina
Database: MapMan bin assignment (PLAZA 5.0)
Identifier: 11.10.1.4.2
Parent bin: Phytohormone action > signalling peptides > NCRP (non-cysteine-rich-peptide) category > CIF-peptide activity

Genes assigned to this bin (1):
- MSTRG.1226
